Organism: Homo sapiens
Modification: phosphorylation
Evidence: text mining, prediction, high-throughput screens or automatic expansion of pathway diagrams; not curated as such by hand; the effect may be indirect

Proteins and sites reported downstream:
1. PTK2: Tyr861 [REACH; PMID 22824793]

Upstream protein: ITGB5
Protein name: Integrin beta-5